A KEGG organism pathway
Organism: Desulfobaculum bizertense (Prokaryotes > Bacteria > Thermodesulfobacteriota > Desulfobaculum)
Derived from the reference map by orthology, which does not show that the pathway is active here.

Reactions:
  L-Leucine <=> 4-Methyl-2-oxopentanoate. L-Leucine + 2-Oxoglutarate <=> 4-Methyl-2-oxopentanoate + L-Glutamate (R01090, EC 2.6.1.42). Catalysed by branched-chain amino acid aminotransferase: LWC08_00995, LWC08_05535.
  Enzyme N6-(dihydrolipoyl)lysine => Enzyme N6-(lipoyl)lysine. Enzyme N6-(dihydrolipoyl)lysine + NAD+ <=> Enzyme N6-(lipoyl)lysine + NADH + H+ (R07618, EC 1.8.1.4). Catalysed by dihydrolipoyl dehydrogenase: lpdA (LWC08_00780).
  L-Valine <=> 3-Methyl-2-oxobutanoic acid. L-Valine + 2-Oxoglutarate <=> 3-Methyl-2-oxobutanoic acid + L-Glutamate (R01214, EC 2.6.1.42). Catalysed by branched-chain amino acid aminotransferase: LWC08_00995, LWC08_05535.
  L-Isoleucine <=> (S)-3-Methyl-2-oxopentanoic acid. L-Isoleucine + 2-Oxoglutarate <=> (S)-3-Methyl-2-oxopentanoic acid + L-Glutamate (R02199, EC 2.6.1.42). Catalysed by branched-chain amino acid aminotransferase: LWC08_00995, LWC08_05535.

The pathway described above: Valine, leucine and isoleucine degradation - Desulfobaculum bizertense
KEGG pathway pbiz00280
Class: Metabolism > Amino acid metabolism
